Organism: Vibrio nereis. Proteins placed by automatic annotation (unreviewed entries).

Sub-pathway: GMP from XMP (L-Gln route)
Step 1 of 1: GMP synthase (glutamine-hydrolyzing) (EC 6.3.5.2). Genes: guaA (AKJ17_07910, A0A0M0HQ45)
  XMP + L-glutamine + ATP + H2O = GMP + L-glutamate + AMP + diphosphate + 2 H(+) [RHEA:11680]

Pathway: GMP biosynthesis (purine metabolism) in Vibrio nereis.
